A KEGG organism pathway
Organism: Kwoniella newhampshirensis (Eukaryotes > Fungi > Basidiomycetes > Tremellomycetes)
The steps and any description are KEGG's general ones. This genome's genes are matched to them by orthology.

Reactions:
UDP-glucose => UDP-glucuronate. UDP-glucose + H2O + 2 NAD+ <=> UDP-glucuronate + 2 NADH + 2 H+ (R00286, EC 1.1.1.22). Catalysed by UDPglucose 6-dehydrogenase: IAR55_005152 (92182410).
D-Mannose 1-phosphate <=> GDP-mannose. GTP + D-Mannose 1-phosphate <=> Diphosphate + GDP-mannose (R00885, EC 2.7.7.13). Catalysed by mannose-1-phosphate guanylyltransferase: IAR55_003455 (92180713), IAR55_004503 (92181761).
Ferricytochrome b5 => Ferrocytochrome b5. NADH + 2 Ferricytochrome b5 <=> NAD+ + 2 Ferrocytochrome b5 + H+ (R00100, EC 1.6.2.2). Catalysed by cytochrome-b5 reductase: IAR55_001536 (92178795), IAR55_002023 (92179282), IAR55_004642 (92181900).
D-Glucose 1-phosphate <=> UDP-glucose. UTP + D-Glucose 1-phosphate <=> Diphosphate + UDP-glucose (R00289, EC 2.7.7.9). Catalysed by UTP--glucose-1-phosphate uridylyltransferase: IAR55_001049 (92178308).
N-Acetyl-alpha-D-glucosamine 1-phosphate => UDP-N-acetyl-alpha-D-glucosamine. UTP + N-Acetyl-alpha-D-glucosamine 1-phosphate <=> Diphosphate + UDP-N-acetyl-alpha-D-glucosamine (R00416, EC 2.7.7.23). Catalysed by UDP-N-acetylglucosamine/UDP-N-acetylgalactosamine diphosphorylase: IAR55_006823 (92184081).

Name of this pathway: O-Antigen nucleotide sugar biosynthesis - Kwoniella newhampshirensis
KEGG pathway kne00541
Class: Metabolism > Glycan biosynthesis and metabolism
